# Amino acid metabolism > biosynthesis > shikimate family > shikimate pathway > 3-deoxy-D-arabino-heptulosonate 7-phosphate (DAHP) synthase

Organism: Lonicera japonica
Source: MapMan bin assignment (PLAZA 5.0)

Genes assigned to this bin (6):
Lj3C781T0 Lj4C241G1 Lj4C491G3 Lj4C726T2 Lj4C98G11 Lj5C235T6

Identifier: 4.1.5.1.1
Parent bin: Amino acid metabolism > biosynthesis > shikimate family > shikimate pathway
